Propanoate metabolism - Auxenochlorella protothecoides
KEGG pathway apro00640
Organism: Auxenochlorella protothecoides (Eukaryotes > Plants > Green algae > Trebouxiophyceae)
Derived from the reference map by orthology, which does not show that the pathway is active here.
Class: Metabolism > Carbohydrate metabolism

Propanoyl-CoA metabolism, propanoyl-CoA => succinyl-CoA (module M00741, complete in this genome):
Step 1: Propanoyl-CoA => (S)-Methylmalonyl-CoA. ATP + Propanoyl-CoA + HCO3- <=> ADP + Orthophosphate + (S)-Methylmalonyl-CoA (R01859, EC 6.4.1.3). Catalysed by propionyl-CoA carboxylase alpha subunit: F751_3701; propionyl-CoA carboxylase beta subunit: F751_5746.
Step 2: (S)-Methylmalonyl-CoA <=> (R)-Methylmalonyl-CoA. (R)-Methylmalonyl-CoA <=> (S)-Methylmalonyl-CoA (R02765, EC 5.1.99.1). Catalysed by methylmalonyl-CoA/ethylmalonyl-CoA epimerase: F751_5988.
Step 3: (R)-Methylmalonyl-CoA <=> Succinyl-CoA (R00833, EC 5.4.99.2). Catalysed by methylmalonyl-CoA mutase: F751_2780.

Malonate semialdehyde pathway, propanoyl-CoA => acetyl-CoA (module M00013, partly present):
Step 1: Propanoyl-CoA <=> Propenoyl-CoA. Propanoyl-CoA + Oxygen <=> Propenoyl-CoA + Hydrogen peroxide (R12356, EC 1.3.3.6). Catalysed by acyl-CoA oxidase: F751_2601, F751_4377, F751_5463, F751_5728, F751_6492.
Step 2: Propenoyl-CoA <=> 3-Hydroxypropionyl-CoA. Reaction R03045. No gene is listed for this step.
Step 3: 3-Hydroxypropionyl-CoA => 3-Hydroxypropanoate. 3-Hydroxypropanoate + CoA <=> 3-Hydroxypropionyl-CoA + H2O (R03158, EC 3.1.2.4). Catalysed by 3-hydroxyisobutyryl-CoA hydrolase: F751_6578.
Step 4: 3-Hydroxypropanoate <=> 3-Oxopropanoate. 3-Hydroxypropanoate + NAD+ <=> 3-Oxopropanoate + NADH + H+ (R01608, EC 1.1.1.59). Catalysed by 3-hydroxyisobutyrate/3-hydroxypropionate dehydrogenase: F751_4388.
Step 5: 3-Oxopropanoate => Acetyl-CoA. 3-Oxopropanoate + CoA + NAD+ <=> Acetyl-CoA + CO2 + NADH + H+ (R00705, EC 1.2.1.18, 1.2.1.27). Catalysed by malonate-semialdehyde dehydrogenase (acetylating) / methylmalonate-semialdehyde dehydrogenase: F751_3971. Alternatively: 3-Oxopropanoate + CoA + NADP+ <=> Acetyl-CoA + CO2 + NADPH + H+ (R00706, EC 1.2.1.18). Catalysed by malonate-semialdehyde dehydrogenase (acetylating) / methylmalonate-semialdehyde dehydrogenase: F751_3971.

Further reactions:
* Propanoyl-CoA <=> Propionyladenylate. Propionyladenylate + CoA <=> AMP + Propanoyl-CoA (R00926, EC 6.2.1.1). Catalysed by acetyl-CoA synthetase: F751_3002.
* Propionyladenylate <=> Propanoate. ATP + Propanoate <=> Diphosphate + Propionyladenylate (R01354, EC 6.2.1.1). Catalysed by acetyl-CoA synthetase: F751_3002.
* Thiamin diphosphate + 2-Oxobutanoate => 2-(alpha-Hydroxypropyl)thiamine diphosphate. 2-Oxobutanoate + Thiamin diphosphate <=> 2-(alpha-Hydroxypropyl)thiamine diphosphate + CO2 (R10996, EC 1.2.4.4). Catalysed by 2-oxoisovalerate dehydrogenase E1 component subunit alpha: F751_1234; 2-oxoisovalerate dehydrogenase E1 component subunit beta: F751_4000.
* 2-(alpha-Hydroxypropyl)thiamine diphosphate + Enzyme N6-(lipoyl)lysine <=> Enzyme N6-(S-propyldihydrolipoyl)lysine + Thiamin diphosphate (R10997, EC 1.2.4.4). Catalysed by 2-oxoisovalerate dehydrogenase E1 component subunit alpha: F751_1234; 2-oxoisovalerate dehydrogenase E1 component subunit beta: F751_4000.
* Enzyme N6-(S-propyldihydrolipoyl)lysine => Enzyme N6-(dihydrolipoyl)lysine + Propanoyl-CoA. Propanoyl-CoA + Enzyme N6-(dihydrolipoyl)lysine <=> CoA + Enzyme N6-(S-propyldihydrolipoyl)lysine (R10998, EC 2.3.1.168). Catalysed by 2-oxoisovalerate dehydrogenase E2 component (dihydrolipoyl transacylase): F751_1721.
* Enzyme N6-(dihydrolipoyl)lysine => Enzyme N6-(lipoyl)lysine. Enzyme N6-(dihydrolipoyl)lysine + NAD+ <=> Enzyme N6-(lipoyl)lysine + NADH + H+ (R07618, EC 1.8.1.4). Catalysed by dihydrolipoyl dehydrogenase: F751_2610, F751_3854.
* Acetyl-CoA => Malonyl-CoA. ATP + Acetyl-CoA + HCO3- <=> ADP + Orthophosphate + Malonyl-CoA (R00742, EC 6.4.1.2). Catalysed by acetyl-CoA carboxylase, biotin carboxylase subunit: F751_4440; acetyl-CoA carboxylase carboxyl transferase subunit beta: accD (CP73_p059); acetyl-CoA carboxylase biotin carboxyl carrier protein: F751_3636; acetyl-CoA carboxylase / biotin carboxylase 1: F751_4884.
* Malonyl-CoA => Acetyl-CoA. Malonyl-CoA <=> Acetyl-CoA + CO2 (R00233, EC 4.1.1.9). Catalysed by malonyl-CoA decarboxylase: F751_5233.
* (S)-Methylmalonate semialdehyde => Propanoyl-CoA. (S)-Methylmalonate semialdehyde + CoA + NAD+ <=> Propanoyl-CoA + CO2 + NADH + H+ (R00935, EC 1.2.1.27). Catalysed by malonate-semialdehyde dehydrogenase (acetylating) / methylmalonate-semialdehyde dehydrogenase: F751_3971.
* Succinate <=> Succinyl-CoA. GTP + Succinate + CoA <=> GDP + Orthophosphate + Succinyl-CoA (R00432, EC 6.2.1.4). Catalysed by succinyl-CoA synthetase alpha subunit: F751_2535; succinyl-CoA synthetase beta subunit: F751_0297.

Compounds on the reference map, across all species:
Acetyl-CoA; Oxaloacetate; Succinate; Thiamin diphosphate; Malonyl-CoA; Succinyl-CoA; beta-Alanine; Propanoyl-CoA; 2-Oxobutanoate; Glycerone phosphate; Propanoate; (S)-Lactate; 3-Oxopropanoate; (S)-Lactaldehyde; Propanal; Acrylic acid; Methylglyoxal; Propane-1,2-diol; (S)-Methylmalonyl-CoA; Propynoate; Lactoyl-CoA; Propenoyl-CoA; 3-Hydroxypropanoate; (R)-Methylmalonyl-CoA; Methylmalonate; 2-Methylcitrate; beta-Alanyl-CoA; Propanoyl phosphate; (Z)-But-2-ene-1,2,3-tricarboxylate; (2S,3R)-3-Hydroxybutane-1,2,3-tricarboxylate; Hydroxyacetone; 3-Hydroxypropionyl-CoA; Propane-1-ol; Propionyladenylate; 2-Hydroxybutanoic acid; 3-Oxopropionyl-CoA; (S)-Methylmalonate semialdehyde; Enzyme N6-(lipoyl)lysine; Enzyme N6-(dihydrolipoyl)lysine; 2-(alpha-Hydroxypropyl)thiamine diphosphate; Enzyme N6-(S-propyldihydrolipoyl)lysine; 2-Methyl-trans-aconitate

Modules complete in this genome:
* Propanoyl-CoA metabolism, propanoyl-CoA => succinyl-CoA (M00741)

Related pathways:
* Glycolysis / Gluconeogenesis; Citrate cycle (TCA cycle); Glycine, serine and threonine metabolism; Cysteine and methionine metabolism; Valine, leucine and isoleucine degradation; beta-Alanine metabolism; Pyruvate metabolism; C5-Branched dibasic acid metabolism; Pantothenate and CoA biosynthesis
